Organism: Shigella sonnei Ss046. Proteins placed by automatic annotation (unreviewed entries).

Member. Genes: hypF (SSON_2856, Q3YYF2)
  C-terminal L-cysteinyl-[HypE protein] + carbamoyl phosphate + ATP + H2O = C-terminal S-carboxamide-L-cysteinyl-[HypE protein] + AMP + phosphate + diphosphate + H(+) [RHEA:55636]
Other members. Genes: hybG (SSON_3135, Q3YXP3), hypC (SSON_2875, Q3YYD3)

Pathway: [NiFe] hydrogenase maturation (protein modification) in Shigella sonnei Ss046.
